# Phosphotransferase system (PTS) - Clostridium innocuum
KEGG pathway ciu02060
Organism: Clostridium innocuum (Prokaryotes > Bacteria > Clostridia > Clostridium)
The steps and any description are KEGG's general ones. This genome's genes are matched to them by orthology.
Class: Environmental Information Processing > Membrane transport

The phosphoenolpyruvate (PEP)-dependent phosphotransferase system (PTS) is a major mechanism used by bacteria for uptake of carbohydrates, particularly hexoses, hexitols, and disaccharides, where the source of energy is from PEP. The PTS consists of two general components, enzyme I (EI) and histidine phosphocarrier protein (HPr), and of membrane-bound sugar specific permeases (enzymes II). Each enzyme II (EII) complex consists of one or two hydrophobic integral membrane domains (domains C and D) and two hydrophilic domains (domains A and B). EII complexes may exist as distinct proteins or as a single multidomain protein. The PTS catalyzes the uptake of carbohydrates and their conversion into their respective phosphoesters during transport. There are four successive phosphoryl transfers in the PTS. Initial autophosphorylation of EI, using PEP as a substrate, is followed by transfer of the phosphoryl group from EI to HPr. EIIA catalyzes the self-phosphoryl transfer from HPr after which the phosphoryl group is transferred to histidine or cysteine residues of EIIB. The sugar is transported through the membrane-bound EIIC and is phosphorylated by the appropriate sugar-specific EIIB.

## Interactions and regulation (reference wiring, genes placed by orthology)
  ptsP activates G4D55_18480 [ptsH] by phosphorylation.
  G4D55_18480 [ptsH] activates G4D55_02100 [crr] group (G4D55_02100 [crr], G4D55_04215 [crr], G4D55_15125 [crr], G4D55_19140 [crr], G4D55_20560 [crr]), the complex of G4D55_19125 [malX]/G4D55_20550 [malX] + G4D55_02100 [crr] group, G4D55_02110 [bglF] group (G4D55_02110 [bglF], G4D55_03950 [bglF], G4D55_09080 [bglF], G4D55_15135 [bglF]), G4D55_02100 [crr] group, the complex of treP + G4D55_02100 [crr] group, the complex of G4D55_00555 [celB] group (G4D55_00555 [celB], G4D55_01940 [celB], G4D55_01995 [celB], G4D55_02710 [celB], G4D55_03430 [celB], G4D55_04840 [celB], G4D55_09440 [celB], G4D55_12900 [celB], G4D55_15190 [celB], G4D55_15875 [celB], G4D55_16240 [celB], G4D55_20195 [celB]) + G4D55_00550 [celA] group (G4D55_00550 [celA], G4D55_01900 [celA], G4D55_01935 [celA], G4D55_01990 [celA], G4D55_02705 [celA], G4D55_03425 [celA], G4D55_04845 [celA], G4D55_06900 [celA], G4D55_12905 [celA], G4D55_14000 [celA], G4D55_15195 [celA], G4D55_15880 [celA], G4D55_16235 [celA], G4D55_17515 [celA], G4D55_20200 [celA], G4D55_20520 [celA]) + G4D55_01905 [celC] group (G4D55_01905 [celC], G4D55_02000 [celC], G4D55_02700 [celC], G4D55_03435 [celC], G4D55_04835 [celC], G4D55_09445 [celC], G4D55_12910 [celC], G4D55_15205 [celC], G4D55_15870 [celC], G4D55_16245 [celC], G4D55_17525 [celC], G4D55_19795 [celC], G4D55_20190 [celC], G4D55_20525 [celC]), G4D55_05175 [cmtB] group (G4D55_05175 [cmtB], G4D55_05165 [mtlA], G4D55_15240 [mtlA], G4D55_20165 [mtlA]), the complex of G4D55_00975 [manZ] group (G4D55_00975 [manZ], G4D55_03050 [manZ], G4D55_04280 [manZ], G4D55_06545 [manZ], G4D55_12225 [manZ], G4D55_14815 [manZ], G4D55_15100 [manZ], G4D55_17250 [manZ], G4D55_19540 [manZ], G4D55_19705 [manZ], G4D55_20475 [manZ], G4D55_20645 [manZ]) + G4D55_00970 [manY] group (G4D55_00970 [manY], G4D55_03045 [manY], G4D55_04285 [manY], G4D55_06540 [manY], G4D55_12230 [manY], G4D55_14820 [manY], G4D55_15105 [manY], G4D55_17255 [manY], G4D55_19545 [manY], G4D55_19710 [manY], G4D55_20650 [manY]) + manX group (manX, G4D55_02075 [manXa], G4D55_03040 [manXa], G4D55_03170 [manXa], G4D55_04295 [manXa], G4D55_06530 [manXa], G4D55_14835 [manXa], G4D55_15085 [manXa], G4D55_17270 [manXa], G4D55_18950 [manXa], G4D55_19055 [manXa], G4D55_19720 [manXa], G4D55_20660 [manXa]), the complex of G4D55_18230 [agaV] + G4D55_18205 [agaE]/G4D55_18220 [agaE] + G4D55_18200 [agaW]/G4D55_18225 [agaW] + G4D55_01510 [agaF]/G4D55_16715 [agaF]/G4D55_18250 [agaF], the complex of agaB/G4D55_03000 [agaB] + G4D55_01510 [agaF]/G4D55_16715 [agaF]/G4D55_18250 [agaF] + agaD + agaC, the complex of G4D55_02555 [srlE]/G4D55_02575 [srlE] + G4D55_02560 [srlB]/G4D55_02580 [srlB] + G4D55_02550 [srlA], the complex of G4D55_01280 [gatB] group (G4D55_01280 [gatB], G4D55_01705 [gatB], G4D55_01710 [gatB], G4D55_04910 [gatB], G4D55_15735 [gatB], G4D55_19865 [gatB]) + G4D55_01285 [gatC] group (G4D55_01285 [gatC], G4D55_01715 [gatC], G4D55_04915 [gatC], G4D55_15730 [gatC], G4D55_19860 [gatC]) + G4D55_01275 [gatA] group (G4D55_01275 [gatA], G4D55_01700 [gatA], G4D55_04905 [gatA], G4D55_15740 [gatA], G4D55_19870 [gatA]), the complex of G4D55_01450 [ulaA] group (G4D55_01450 [ulaA], G4D55_02620 [ulaA], G4D55_03515 [ulaA], G4D55_19970 [ulaA]) + G4D55_01445 [ulaC] group (G4D55_01445 [ulaC], G4D55_02615 [ulaC], G4D55_03505 [ulaC], G4D55_15745 [ulaC], G4D55_19980 [ulaC]) + G4D55_01455 [ulaB] group (G4D55_01455 [ulaB], G4D55_02625 [ulaB], G4D55_03510 [ulaB], G4D55_19975 [ulaB]), the complex of G4D55_00860 [dgaB] group (G4D55_00860 [dgaB], G4D55_00895 [dgaB], G4D55_02060 [dgaB], G4D55_02265 [dgaB], G4D55_03155 [dgaB], G4D55_08505 [dgaB], G4D55_17265 [dgaB], G4D55_18945 [dgaB], G4D55_19060 [dgaB], G4D55_19320 [dgaB], G4D55_19715 [dgaB], G4D55_20465 [dgaB]) + G4D55_20645 [manZ] group (G4D55_20645 [manZ], G4D55_00870 [dgaD], G4D55_02070 [dgaD], G4D55_03165 [dgaD], G4D55_08475 [dgaD], G4D55_18935 [dgaD], G4D55_19065 [dgaD], G4D55_19310 [dgaD]) + G4D55_15105 [manY] group (G4D55_15105 [manY], G4D55_20650 [manY], G4D55_00865 [dgaC], G4D55_02065 [dgaC], G4D55_02270 [dgaC], G4D55_18940 [dgaC], G4D55_19070 [dgaC], G4D55_19315 [dgaC]), the complex of G4D55_00100 [gfrD] group (G4D55_00100 [gfrD], G4D55_01490 [gfrD], G4D55_04175 [gfrD], G4D55_12130 [gfrD], G4D55_16605 [gfrD], G4D55_18660 [gfrD], G4D55_19610 [gfrD], G4D55_20045 [gfrD]) + G4D55_00105 [gfrC] group (G4D55_00105 [gfrC], G4D55_04170 [gfrC], G4D55_12135 [gfrC], G4D55_16610 [gfrC], G4D55_18665 [gfrC], G4D55_19615 [gfrC]) + G4D55_00110 [gfrB] group (G4D55_00110 [gfrB], G4D55_04165 [gfrB], G4D55_12140 [gfrB], G4D55_14825 [gfrB], G4D55_16615 [gfrB], G4D55_17760 [gfrB], G4D55_18670 [gfrB], G4D55_19620 [gfrB]) + G4D55_00115 [gfrA] group (G4D55_00115 [gfrA], G4D55_04160 [gfrA], G4D55_18675 [gfrA], G4D55_19530 [gfrA], G4D55_19625 [gfrA], G4D55_20055 [gfrA]) and G4D55_12215 [ptsG]/G4D55_20125 [ptsG] by phosphorylation.
  G4D55_02100 [crr] group is linked to D-Glucose 6-phosphate (relation type not given).
  The complex of G4D55_00975 [manZ] group + G4D55_00970 [manY] group + manX group is linked to D-Mannose 6-phosphate (relation type not given).
  G4D55_12215 [ptsG]/G4D55_20125 [ptsG] is linked to D-Glucose 6-phosphate (relation type not given).
  The complex of G4D55_19125 [malX]/G4D55_20550 [malX] + G4D55_02100 [crr] group is linked to Maltose 6'-phosphate/D-Glucose 6-phosphate (relation type not given).
  The complex of G4D55_00100 [gfrD] group + G4D55_00105 [gfrC] group + G4D55_00110 [gfrB] group + G4D55_00115 [gfrA] group is linked to Fructoselysine 6-phosphate/Glucoselysine-6-phosphate (relation type not given).
  G4D55_02110 [bglF] group is linked to Arbutin 6-phosphate/Salicin 6-phosphate (relation type not given).
  G4D55_02100 [crr] group is linked to Arbutin 6-phosphate/Salicin 6-phosphate/6-Phospho-beta-D-glucosyl-(1,4)-D-glucose (relation type not given).
  The complex of agaB/G4D55_03000 [agaB] + G4D55_01510 [agaF]/G4D55_16715 [agaF]/G4D55_18250 [agaF] + agaD + agaC is linked to D-Galactosamine 6-phosphate (relation type not given).
  The complex of G4D55_18230 [agaV] + G4D55_18205 [agaE]/G4D55_18220 [agaE] + G4D55_18200 [agaW]/G4D55_18225 [agaW] + G4D55_01510 [agaF]/G4D55_16715 [agaF]/G4D55_18250 [agaF] is linked to N-Acetyl-D-galactosamine 6-phosphate (relation type not given).
  G4D55_02100 [crr] group is linked to N-Acetylmuramic acid 6-phosphate (relation type not given).
  The complex of treP + G4D55_02100 [crr] group is linked to alpha,alpha'-Trehalose 6-phosphate (relation type not given).
  The complex of G4D55_00860 [dgaB] group + G4D55_20645 [manZ] group + G4D55_15105 [manY] group is linked to D-Glucosaminate-6-phosphate (relation type not given).
  The complex of G4D55_01280 [gatB] group + G4D55_01285 [gatC] group + G4D55_01275 [gatA] group is linked to Galactitol 1-phosphate (relation type not given).
  The complex of G4D55_02555 [srlE]/G4D55_02575 [srlE] + G4D55_02560 [srlB]/G4D55_02580 [srlB] + G4D55_02550 [srlA] is linked to Sorbitol 6-phosphate (relation type not given).
  G4D55_05175 [cmtB] group is linked to D-Mannitol 1-phosphate (relation type not given).
  The complex of G4D55_01450 [ulaA] group + G4D55_01445 [ulaC] group + G4D55_01455 [ulaB] group is linked to L-Ascorbate 6-phosphate (relation type not given).
  The complex of G4D55_00555 [celB] group + G4D55_00550 [celA] group + G4D55_01905 [celC] group is linked to N,N'-Diacetylchitobiose 6'-phosphate/6-Phospho-beta-D-glucosyl-(1,4)-D-glucose (relation type not given).
  ptsP activates G4D55_15230 [fruB]/G4D55_18480 [ptsH] by phosphorylation.
  G4D55_15230 [fruB]/G4D55_18480 [ptsH] activates G4D55_00270 [fruA] group (G4D55_00270 [fruA], G4D55_01170 [fruA], G4D55_02660 [fruA], G4D55_03465 [fruA], G4D55_04740 [fruA], G4D55_15915 [fruA], G4D55_19385 [fruA], G4D55_20150 [fruA], G4D55_20325 [fruA], G4D55_01165 [fruAb], G4D55_03460 [fruAb], G4D55_04735 [fruAb], G4D55_15920 [fruAb], G4D55_20145 [fruAb], G4D55_20330 [fruAb], G4D55_00265 [fruB], G4D55_01160 [fruB], G4D55_03455 [fruB], G4D55_04730 [fruB], G4D55_15925 [fruB], G4D55_19380 [fruB], G4D55_20140 [fruB], G4D55_20335 [fruB]) by phosphorylation.
  D-Glucose is linked to G4D55_02100 [crr] group (relation type not given).
  D-Mannose is linked to the complex of G4D55_00975 [manZ] group + G4D55_00970 [manY] group + manX group (relation type not given).
  pfkB is linked to beta-D-Fructose 1,6-bisphosphate (relation type not given).
  Maltose/D-Glucose is linked to the complex of G4D55_19125 [malX]/G4D55_20550 [malX] + G4D55_02100 [crr] group (relation type not given).
  D-Glucose/D-Glucoside is linked to G4D55_12215 [ptsG]/G4D55_20125 [ptsG] (relation type not given).
  Fructoselysine/Glucoselysine is linked to the complex of G4D55_00100 [gfrD] group + G4D55_00105 [gfrC] group + G4D55_00110 [gfrB] group + G4D55_00115 [gfrA] group (relation type not given).
  Arbutin/Salicin is linked to G4D55_02110 [bglF] group (relation type not given).
  Arbutin/Salicin/Cellobiose is linked to G4D55_02100 [crr] group (relation type not given).
  N-Acetyl-D-galactosamine is linked to the complex of G4D55_18230 [agaV] + G4D55_18205 [agaE]/G4D55_18220 [agaE] + G4D55_18200 [agaW]/G4D55_18225 [agaW] + G4D55_01510 [agaF]/G4D55_16715 [agaF]/G4D55_18250 [agaF] (relation type not given).
  D-Galactosamine is linked to the complex of agaB/G4D55_03000 [agaB] + G4D55_01510 [agaF]/G4D55_16715 [agaF]/G4D55_18250 [agaF] + agaD + agaC (relation type not given).
  alpha,alpha-Trehalose is linked to the complex of treP + G4D55_02100 [crr] group (relation type not given).
  N-Acetylmuramate is linked to G4D55_02100 [crr] group (relation type not given).
  D-Sorbitol is linked to the complex of G4D55_02555 [srlE]/G4D55_02575 [srlE] + G4D55_02560 [srlB]/G4D55_02580 [srlB] + G4D55_02550 [srlA] (relation type not given).
  Galactitol is linked to the complex of G4D55_01280 [gatB] group + G4D55_01285 [gatC] group + G4D55_01275 [gatA] group (relation type not given).
  2-Amino-2-deoxy-D-gluconate is linked to the complex of G4D55_00860 [dgaB] group + G4D55_20645 [manZ] group + G4D55_15105 [manY] group (relation type not given).
  Mannitol is linked to G4D55_05175 [cmtB] group (relation type not given).
  Ascorbate is linked to the complex of G4D55_01450 [ulaA] group + G4D55_01445 [ulaC] group + G4D55_01455 [ulaB] group (relation type not given).
  Cellobiose/Chitobiose is linked to the complex of G4D55_00555 [celB] group + G4D55_00550 [celA] group + G4D55_01905 [celC] group (relation type not given).

## Genes
  pfkB (G4D55_15225): 1-phosphofructokinase [K00882; EC 2.7.1.56]
  pfkB (G4D55_16325): 1-phosphofructokinase [K00882; EC 2.7.1.56]
  G4D55_01510: PTS fructose transporter subunit IIA [K02744; EC 2.7.1.-]
  G4D55_16715: PTS fructose transporter subunit IIA [K02744; EC 2.7.1.-]
  G4D55_18250: PTS sugar transporter subunit IIA [K02744; EC 2.7.1.-]
  G4D55_18230: PTS sugar transporter subunit IIB [K02745; EC 2.7.1.-]
  G4D55_18200: PTS sugar transporter subunit IIC [K02746]
  G4D55_18225: PTS sugar transporter subunit IIC [K02746]
  G4D55_18205: PTS system mannose/fructose/sorbose family transporter subunit IID [K02747]
  G4D55_18220: PTS system mannose/fructose/sorbose family transporter subunit IID [K02747]
  G4D55_01640: PTS transporter subunit EIIC [K02750; EC 2.7.1.208, 2.7.1.-]
  G4D55_02110: PTS transporter subunit EIIC [K02757; EC 2.7.1.-]
  G4D55_03950: PTS transporter subunit EIIC [K02757; EC 2.7.1.-]
  G4D55_09080: PTS transporter subunit EIIC [K02757; EC 2.7.1.-]
  G4D55_15135: PTS transporter subunit EIIC [K02757; EC 2.7.1.-]
  G4D55_01905: PTS lactose/cellobiose transporter subunit IIA [K02759; EC 2.7.1.196, 2.7.1.205]
  G4D55_02000: PTS lactose/cellobiose transporter subunit IIA [K02759; EC 2.7.1.196, 2.7.1.205]
  G4D55_02700: PTS lactose/cellobiose transporter subunit IIA [K02759; EC 2.7.1.196, 2.7.1.205]
  G4D55_03435: PTS lactose/cellobiose transporter subunit IIA [K02759; EC 2.7.1.196, 2.7.1.205]
  G4D55_04835: PTS lactose/cellobiose transporter subunit IIA [K02759; EC 2.7.1.196, 2.7.1.205]
  G4D55_09445: PTS lactose/cellobiose transporter subunit IIA [K02759; EC 2.7.1.196, 2.7.1.205]
  G4D55_12910: PTS lactose/cellobiose transporter subunit IIA [K02759; EC 2.7.1.196, 2.7.1.205]
  G4D55_15205: PTS lactose/cellobiose transporter subunit IIA [K02759; EC 2.7.1.196, 2.7.1.205]
  G4D55_15870: PTS lactose/cellobiose transporter subunit IIA [K02759; EC 2.7.1.196, 2.7.1.205]
  G4D55_16245: PTS lactose/cellobiose transporter subunit IIA [K02759; EC 2.7.1.196, 2.7.1.205]
  G4D55_17525: PTS lactose/cellobiose transporter subunit IIA [K02759; EC 2.7.1.196, 2.7.1.205]
  G4D55_19795: PTS lactose/cellobiose transporter subunit IIA [K02759; EC 2.7.1.196, 2.7.1.205]
  G4D55_20190: PTS lactose/cellobiose transporter subunit IIA [K02759; EC 2.7.1.196, 2.7.1.205]
  G4D55_20525: PTS lactose/cellobiose transporter subunit IIA [K02759; EC 2.7.1.196, 2.7.1.205]
  G4D55_00550: PTS sugar transporter subunit IIB [K02760; EC 2.7.1.196, 2.7.1.205]
  G4D55_01900: PTS sugar transporter subunit IIB [K02760; EC 2.7.1.196, 2.7.1.205]
  G4D55_01935: PTS sugar transporter subunit IIB [K02760; EC 2.7.1.196, 2.7.1.205]
  G4D55_01990: PTS sugar transporter subunit IIB [K02760; EC 2.7.1.196, 2.7.1.205]
  G4D55_02705: PTS sugar transporter subunit IIB [K02760; EC 2.7.1.196, 2.7.1.205]
  G4D55_03425: PTS lactose transporter subunit IIBC [K02760; EC 2.7.1.196, 2.7.1.205]
  G4D55_04845: PTS sugar transporter subunit IIB [K02760; EC 2.7.1.196, 2.7.1.205]
  G4D55_06900: hypothetical protein [K02760; EC 2.7.1.196, 2.7.1.205]
  G4D55_12905: PTS sugar transporter subunit IIB [K02760; EC 2.7.1.196, 2.7.1.205]
  G4D55_14000: PTS beta-glucoside transporter subunit IIB [K02760; EC 2.7.1.196, 2.7.1.205]
  G4D55_15195: PTS sugar transporter subunit IIB [K02760; EC 2.7.1.196, 2.7.1.205]
  G4D55_15880: PTS sugar transporter subunit IIB [K02760; EC 2.7.1.196, 2.7.1.205]
  G4D55_16235: PTS sugar transporter subunit IIB [K02760; EC 2.7.1.196, 2.7.1.205]
  G4D55_17515: PTS sugar transporter subunit IIB [K02760; EC 2.7.1.196, 2.7.1.205]
  G4D55_20200: PTS sugar transporter subunit IIB [K02760; EC 2.7.1.196, 2.7.1.205]
  G4D55_20520: PTS sugar transporter subunit IIB [K02760; EC 2.7.1.196, 2.7.1.205]
  G4D55_00555: PTS sugar transporter subunit IIC [K02761]
  G4D55_01940: PTS sugar transporter subunit IIC [K02761]
  G4D55_01995: PTS sugar transporter subunit IIC [K02761]
  G4D55_02710: PTS sugar transporter subunit IIC [K02761]
  G4D55_03430: PTS sugar transporter subunit IIC [K02761]
  G4D55_04840: PTS sugar transporter subunit IIC [K02761]
  G4D55_09440: PTS transporter subunit EIIC [K02761]
  G4D55_12900: PTS sugar transporter subunit IIC [K02761]
  G4D55_15190: PTS sugar transporter subunit IIC [K02761]
  G4D55_15875: PTS sugar transporter subunit IIC [K02761]
  G4D55_16240: PTS sugar transporter subunit IIC [K02761]
  G4D55_20195: PTS sugar transporter subunit IIC [K02761]
  G4D55_00265: PTS sugar transporter subunit IIA [K02768; EC 2.7.1.202]
  G4D55_01160: PTS sugar transporter subunit IIA [K02768; EC 2.7.1.202]
  G4D55_03455: PTS sugar transporter subunit IIA [K02768; EC 2.7.1.202]
  G4D55_04730: PTS transporter subunit EIIA [K02768; EC 2.7.1.202]
  G4D55_15925: PTS sugar transporter subunit IIA [K02768; EC 2.7.1.202]
  G4D55_19380: PTS sugar transporter subunit IIA [K02768; EC 2.7.1.202]
  G4D55_20140: PTS sugar transporter subunit IIA [K02768; EC 2.7.1.202]
  G4D55_20335: PTS transporter subunit EIIA [K02768; EC 2.7.1.202]
  G4D55_01165: PTS fructose transporter subunit IIBC [K02769; EC 2.7.1.202]
  G4D55_03460: PTS fructose transporter subunit IIB [K02769; EC 2.7.1.202]
  G4D55_04735: PTS fructose transporter subunit IIBC [K02769; EC 2.7.1.202]
  G4D55_15920: PTS fructose transporter subunit IIB [K02769; EC 2.7.1.202]
  G4D55_20145: PTS fructose transporter subunit IIB [K02769; EC 2.7.1.202]
  G4D55_20330: PTS fructose transporter subunit IIB [K02769; EC 2.7.1.202]
  G4D55_00270: PTS fructose transporter subunit IIC [K02770; EC 2.7.1.202]
  G4D55_01170: PTS fructose transporter subunit IIC [K02770; EC 2.7.1.202]
  G4D55_02660: PTS transporter subunit EIIA [K02770; EC 2.7.1.202]
  G4D55_03465: PTS fructose transporter subunit IIC [K02770; EC 2.7.1.202]
  G4D55_04740: PTS fructose transporter subunit IIC [K02770; EC 2.7.1.202]
  G4D55_15915: PTS fructose transporter subunit IIC [K02770; EC 2.7.1.202]
  G4D55_19385: PTS fructose transporter subunit IIB [K02770; EC 2.7.1.202]
  G4D55_20150: PTS fructose transporter subunit IIC [K02770; EC 2.7.1.202]
  G4D55_20325: PTS fructose transporter subunit IIC [K02770; EC 2.7.1.202]
  G4D55_01275: PTS sugar transporter subunit IIA [K02773; EC 2.7.1.200]
  G4D55_01700: PTS sugar transporter subunit IIA [K02773; EC 2.7.1.200]
  G4D55_04905: PTS sugar transporter subunit IIA [K02773; EC 2.7.1.200]
  G4D55_15740: PTS sugar transporter subunit IIA [K02773; EC 2.7.1.200]
  G4D55_19870: PTS sugar transporter subunit IIA [K02773; EC 2.7.1.200]
  G4D55_01280: PTS sugar transporter subunit IIB [K02774; EC 2.7.1.200]
  G4D55_01705: PTS sugar transporter subunit IIB [K02774; EC 2.7.1.200]
  G4D55_01710: PTS sugar transporter subunit IIB [K02774; EC 2.7.1.200]
  G4D55_04910: PTS sugar transporter subunit IIB [K02774; EC 2.7.1.200]
  G4D55_15735: PTS sugar transporter subunit IIB [K02774; EC 2.7.1.200]
  G4D55_19865: PTS sucrose transporter subunit IIABC [K02774; EC 2.7.1.200]
  G4D55_01285: PTS galactitol transporter subunit IIC [K02775]
  G4D55_01715: PTS galactitol transporter subunit IIC [K02775]
  G4D55_04915: PTS galactitol transporter subunit IIC [K02775]
  G4D55_15730: PTS galactitol transporter subunit IIC [K02775]
  G4D55_19860: PTS galactitol transporter subunit IIC [K02775]
  G4D55_02100: PTS glucose transporter subunit IIA [K02777; EC 2.7.1.-]
  G4D55_04215: PTS glucose transporter subunit IIA [K02777; EC 2.7.1.-]
  G4D55_15125: PTS glucose transporter subunit IIA [K02777; EC 2.7.1.-]
  G4D55_19140: PTS glucose transporter subunit IIA [K02777; EC 2.7.1.-]
  G4D55_20560: PTS glucose transporter subunit IIA [K02777; EC 2.7.1.-]
  G4D55_02560: PTS glucitol/sorbitol transporter subunit IIA [K02781; EC 2.7.1.198]
  G4D55_02580: PTS glucitol/sorbitol transporter subunit IIA [K02781; EC 2.7.1.198]
  G4D55_02555: PTS glucitol/sorbitol transporter subunit IIB [K02782; EC 2.7.1.198]
  G4D55_02575: PTS glucose transporter subunit IIA [K02782; EC 2.7.1.198]
  G4D55_02550: PTS sorbitol transporter subunit IIC [K02783]
  G4D55_18480: phosphocarrier protein HPr [K02784]
  G4D55_19125: PTS transporter subunit EIIC [K02791; EC 2.7.1.199, 2.7.1.208]
  G4D55_20550: PTS transporter subunit EIIC [K02791; EC 2.7.1.199, 2.7.1.208]
  G4D55_02075: PTS sugar transporter subunit IIA [K02793; EC 2.7.1.191]
  G4D55_03040: PTS sugar transporter subunit IIA [K02793; EC 2.7.1.191]
  G4D55_03170: PTS sugar transporter subunit IIA [K02793; EC 2.7.1.191]
  G4D55_04295: PTS sugar transporter subunit IIA [K02793; EC 2.7.1.191]
  G4D55_06530: hypothetical protein [K02793; EC 2.7.1.191]
  G4D55_14835: PTS fructose transporter subunit IIA [K02793; EC 2.7.1.191]
  G4D55_15085: PTS sugar transporter subunit IIA [K02793; EC 2.7.1.191]
  G4D55_17270: PTS sugar transporter subunit IIA [K02793; EC 2.7.1.191]
  G4D55_18950: PTS sugar transporter subunit IIA [K02793; EC 2.7.1.191]
  G4D55_19055: PTS sugar transporter subunit IIA [K02793; EC 2.7.1.191]
  G4D55_19720: PTS fructose transporter subunit IIA [K02793; EC 2.7.1.191]
  G4D55_20660: PTS sugar transporter subunit IIA [K02793; EC 2.7.1.191]
  manX (G4D55_12235): PTS mannose transporter subunit IIAB [K02794; EC 2.7.1.191]
  G4D55_00970: PTS sugar transporter subunit IIC [K02795]
  G4D55_03045: mannose PTS system EIIC component [K02795]
  G4D55_04285: PTS sugar transporter subunit IIC [K02795]
  G4D55_06540: PTS sugar transporter subunit IIC [K02795]
  G4D55_12230: PTS mannose/fructose/sorbose transporter subunit IIC [K02795]
  G4D55_14820: PTS sugar transporter subunit IIC [K02795]
  G4D55_15105: PTS sugar transporter subunit IIC [K02795, K17466]
  G4D55_17255: PTS sugar transporter subunit IIC [K02795]
  G4D55_19545: PTS sugar transporter subunit IIC [K02795]
  G4D55_19710: mannose PTS system EIIC component [K02795]
  G4D55_20650: PTS sugar transporter subunit IIC [K02795, K17466]
  G4D55_00975: PTS system mannose/fructose/sorbose family transporter subunit IID [K02796]
  G4D55_03050: PTS system mannose/fructose/sorbose family transporter subunit IID [K02796]
  G4D55_04280: PTS system mannose/fructose/sorbose family transporter subunit IID [K02796]
  G4D55_06545: PTS system mannose/fructose/sorbose family transporter subunit IID [K02796]
  G4D55_12225: PTS mannose/fructose/sorbose transporter family subunit IID [K02796]
  G4D55_14815: PTS system mannose/fructose/sorbose family transporter subunit IID [K02796]
  G4D55_15100: PTS system mannose/fructose/sorbose family transporter subunit IID [K02796]
  G4D55_17250: PTS system mannose/fructose/sorbose family transporter subunit IID [K02796]
  G4D55_19540: PTS system mannose/fructose/sorbose family transporter subunit IID [K02796]
  G4D55_19705: PTS system mannose/fructose/sorbose family transporter subunit IID [K02796]
  G4D55_20475: PTS mannose transporter subunit IICD [K02796]
  G4D55_20645: PTS system mannose/fructose/sorbose family transporter subunit IID [K02796, K17467]
  G4D55_05175: PTS sugar transporter subunit IIA [K02798; EC 2.7.1.197]
  G4D55_05165: PTS mannitol transporter subunit IICB [K02800; EC 2.7.1.197]
  G4D55_15240: PTS mannitol transporter subunit IICBA [K02800; EC 2.7.1.197]
  G4D55_20165: PTS mannitol transporter subunit IICB [K02800; EC 2.7.1.197]
  treP (G4D55_00675): PTS system trehalose-specific EIIBC component [K02819; EC 2.7.1.201]
  G4D55_01445: PTS sugar transporter subunit IIA [K02821; EC 2.7.1.194]
  G4D55_02615: PTS sugar transporter subunit IIA [K02821; EC 2.7.1.194]
  G4D55_03505: PTS transporter subunit EIIA [K02821; EC 2.7.1.194]
  G4D55_15745: PTS sugar transporter subunit IIA [K02821; EC 2.7.1.194]
  G4D55_19980: PTS sugar transporter subunit IIA [K02821; EC 2.7.1.194]
  G4D55_01455: PTS sugar transporter subunit IIB [K02822; EC 2.7.1.194]
  G4D55_02625: PTS sugar transporter subunit IIB [K02822; EC 2.7.1.194]
  G4D55_03510: PTS sugar transporter subunit IIB [K02822; EC 2.7.1.194]
  G4D55_19975: PTS sugar transporter subunit IIB [K02822; EC 2.7.1.194]
  G4D55_01450: PTS ascorbate transporter subunit IIC [K03475]
  G4D55_02620: PTS ascorbate transporter subunit IIC [K03475]
  G4D55_03515: PTS sugar transporter subunit IIC [K03475]
  G4D55_19970: PTS ascorbate transporter subunit IIC [K03475]
  ptsP (G4D55_05440): phosphoenolpyruvate--protein phosphotransferase [K08483; EC 2.7.3.9]
  G4D55_03000: PTS transporter subunit IIB [K10984; EC 2.7.1.-]
  agaB (G4D55_03010): PTS N-acetylgalactosamine transporter subunit IIB [K10984; EC 2.7.1.-]
  agaC (G4D55_03015): PTS N-acetylgalactosamine transporter subunit IIC [K10985]
  agaD (G4D55_03020): PTS N-acetylgalactosamine transporter subunit IID [K10986]
  G4D55_15230: PTS transporter subunit EIIA [K11183; EC 2.7.1.202]
  G4D55_00860: PTS sugar transporter subunit IIB [K17465; EC 2.7.1.203]
  G4D55_00895: PTS sugar transporter subunit IIB [K17465; EC 2.7.1.203]
  G4D55_02060: PTS sugar transporter subunit IIB [K17465; EC 2.7.1.203]
  G4D55_02265: PTS sugar transporter subunit IIB [K17465; EC 2.7.1.203]
  G4D55_03155: PTS sugar transporter subunit IIB [K17465; EC 2.7.1.203]
  G4D55_08505: PTS sugar transporter subunit IIB [K17465; EC 2.7.1.203]
  G4D55_17265: PTS sugar transporter subunit IIB [K17465; EC 2.7.1.203]
  G4D55_18945: PTS sugar transporter subunit IIB [K17465; EC 2.7.1.203]
  G4D55_19060: PTS sugar transporter subunit IIB [K17465; EC 2.7.1.203]
  G4D55_19320: PTS sugar transporter subunit IIB [K17465; EC 2.7.1.203]
  G4D55_19715: PTS sugar transporter subunit IIB [K17465; EC 2.7.1.203]
  G4D55_20465: PTS sugar transporter subunit IIB [K17465; EC 2.7.1.203]
  G4D55_00865: PTS sugar transporter subunit IIC [K17466]
  G4D55_02065: PTS sugar transporter subunit IIC [K17466]
  G4D55_02270: PTS sugar transporter subunit IIC [K17466]
  G4D55_18940: PTS sugar transporter subunit IIC [K17466]
  G4D55_19070: PTS sugar transporter subunit IIC [K17466]
  G4D55_19315: PTS sugar transporter subunit IIC [K17466]
  G4D55_00870: PTS system mannose/fructose/sorbose family transporter subunit IID [K17467]
  G4D55_02070: PTS system mannose/fructose/sorbose family transporter subunit IID [K17467]
  G4D55_03165: PTS system mannose/fructose/sorbose family transporter subunit IID [K17467]
  G4D55_08475: PTS mannose transporter subunit IIA [K17467]
  G4D55_18935: PTS system mannose/fructose/sorbose family transporter subunit IID [K17467]
  G4D55_19065: PTS system mannose/fructose/sorbose family transporter subunit IID [K17467]
  G4D55_19310: PTS system mannose/fructose/sorbose family transporter subunit IID [K17467]
  G4D55_00115: PTS system fructose subfamily transporter subunit IIA [K19506; EC 2.7.1.-]
  G4D55_04160: PTS fructose transporter subunit IIA [K19506; EC 2.7.1.-]
  G4D55_18675: PTS fructose transporter subunit IIA [K19506; EC 2.7.1.-]
  G4D55_19530: PTS sorbitol transporter subunit IIB [K19506; EC 2.7.1.-]
  G4D55_19625: PTS fructose transporter subunit IIA [K19506; EC 2.7.1.-]
  G4D55_20055: PTS fructose transporter subunit IIA [K19506; EC 2.7.1.-]
  G4D55_00110: PTS sugar transporter subunit IIB [K19507; EC 2.7.1.-]
  G4D55_04165: PTS sugar transporter subunit IIB [K19507; EC 2.7.1.-]
  G4D55_12140: PTS sugar transporter subunit IIB [K19507; EC 2.7.1.-]
  G4D55_14825: PTS sugar transporter subunit IIB [K19507; EC 2.7.1.-]
  G4D55_16615: PTS sugar transporter subunit IIB [K19507; EC 2.7.1.-]
  G4D55_17760: hypothetical protein [K19507; EC 2.7.1.-]
  G4D55_18670: PTS sugar transporter subunit IIB [K19507; EC 2.7.1.-]
  G4D55_19620: PTS sugar transporter subunit IIB [K19507; EC 2.7.1.-]
  G4D55_00105: PTS sugar transporter subunit IIC [K19508]
  G4D55_04170: PTS sugar transporter subunit IIC [K19508]
  G4D55_12135: PTS sugar transporter subunit IIC [K19508]
  G4D55_16610: PTS sugar transporter subunit IIC [K19508]
  G4D55_18665: PTS sugar transporter subunit IIC [K19508]
  G4D55_19615: PTS sugar transporter subunit IIC [K19508]
  G4D55_00100: PTS system mannose/fructose/sorbose family transporter subunit IID [K19509]
  G4D55_01490: PTS system mannose/fructose/sorbose family transporter subunit IID [K19509]
  G4D55_04175: PTS system mannose/fructose/sorbose family transporter subunit IID [K19509]
  G4D55_12130: PTS system mannose/fructose/sorbose family transporter subunit IID [K19509]
  G4D55_16605: PTS system mannose/fructose/sorbose family transporter subunit IID [K19509]
  G4D55_18660: PTS system mannose/fructose/sorbose family transporter subunit IID [K19509]
  G4D55_19610: PTS system mannose/fructose/sorbose family transporter subunit IID [K19509]
  G4D55_20045: PTS system mannose/fructose/sorbose family transporter subunit IID [K19509]
  G4D55_12215: PTS transporter subunit EIIC [K20118; EC 2.7.1.199]
  G4D55_20125: PTS transporter subunit EIIC [K20118; EC 2.7.1.199]
